Organism: Streptomyces seoulensis. Proteins placed by automatic annotation (unreviewed entries).

Sub-pathway: CO(2) and NH(3) from urea (urease route)
Step 1 of 1: urease (EC 3.5.1.5). Genes: ureC (D0Z67_03255, A0A4P6TQ42), ureB (D0Z67_03260, A0A4P6TQD5), ureA (D0Z67_03265, A0A4P6TT58)
  urea + 2 H2O + H(+) = hydrogencarbonate + 2 NH4(+) [RHEA:20557]

Pathway: urea degradation (nitrogen metabolism) in Streptomyces seoulensis.
